Assembly of the 9+0 primary cilium

Organism: Drosophila melanogaster
Source: Reactome R-DME-9975921

Inferred computationally, by protein orthology, from the curated human pathway; names of forms and residue numbers follow that pathway's proteins.

Parent pathway: Cilium Assembly
Contains the pathways:
- Cargo trafficking to the periciliary membrane
- Intraflagellar transport

PMID: 20395968, 24296415, 22389062, 23351793, 25047619, 19602418, 22118932, 23945166

Participating genes (sub-pathways included) (38): A0A4P7VAE4, Arf4, Arl6, Asap, AstA-R1, AstC-R1, AstC-R2, BBIP1, BBS1, BBS4, BBS5, BBS8, BBS9, CG42685, CngA, CngB, Exo70, Exo84, Gmap, IFT20, Kif3C, Pkd2, Rab11, Rab8, Rh7, Sec10, Sec15, Sec3, Sec5, Sec6, Sec8, Tnpo, brv1, brv2, brv3, garz, nuf, smo